Porphyrin and chlorophyll metabolism in Cryptobacterium sp. CAG:338 (metagenomic species pangenome msp_0595)
Subsystem of Gut microbiome atlas model msp_0595, a genome-scale metabolic model of Cryptobacterium sp. CAG:338 (metagenomic species pangenome msp_0595). It holds 7 reactions.
The model file names no subsystems; reactions are grouped by the subsystem or pathway that their identifiers have in BiGG, VMH, KEGG or MetaCyc, so a group may be only a fragment of its pathway.

1. 5-Aminolevulinate hydro-lyase(adding 5-aminolevulinate and (rxn00029), EC 4.2.1.24
   2 5-Aminolevulinate => 2 H2O + H+ + Porphobilinogen  (cytosol)

2. Porphobilinogen ammonia-lyase (polymerizing) (rxn00060), EC 2.5.1.61, 4.3.1.8
   H2O + 4 Porphobilinogen => 4 NH3 + Hydroxymethylbilane  (cytosol)

3. Hydroxymethylbilane hydro-lyase(cyclizing) (rxn02264), EC 4.2.1.75
   Hydroxymethylbilane <=> H2O + UroporphyrinogenIII  (cytosol)

4. Protoporphyrin ferro-lyase (rxn00224), EC 4.99.1.1
   Protoporphyrin + Fe2+ => Heme + 2 H+  (cytosol)

5. L-threonine-O-3-phosphate carboxy-lyase (rxn04385), EC 4.1.1.81
   H+ + L-Threonine phosphate => CO2 + (R)-1-Aminopropan-2-yl phosphate  (cytosol)

6. coproporphyrinogen-III:S-adenosyl-L-methionine (rxn04704), EC 1.3.99.22
   2 S-Adenosyl-L-methionine + CoproporphyrinogenIII <=> 2 CO2 + 2 L-Methionine + ProtoporphyrinogenIX + 2 5'-Deoxyadenosine  (cytosol)

7. L-Glutamate:tRNA(Glu) ligase (AMP-forming) (rxn06937), EC 6.1.1.17, 6.1.1.24
   ATP + L-Glutamate + H+ + tRNA-Glu => PPi + AMP + L-Glutamyl-tRNA-Glu  (cytosol)